Organism: Echinococcus multilocularis. Proteins placed by automatic annotation (unreviewed entries).

Member: purine-nucleoside phosphorylase (EC 2.4.2.1). Genes: EmuJ_001124500 (A0A068YFB7), A0A0S4MMA5
  guanosine + phosphate = alpha-D-ribose 1-phosphate + guanine [RHEA:13233]
  inosine + phosphate = alpha-D-ribose 1-phosphate + hypoxanthine [RHEA:27646]
  2'-deoxyguanosine + phosphate = 2-deoxy-alpha-D-ribose 1-phosphate + guanine [RHEA:27738]
  2'-deoxyinosine + phosphate = 2-deoxy-alpha-D-ribose 1-phosphate + hypoxanthine [RHEA:27750]
Member: purine-nucleoside phosphorylase (EC 2.4.2.1). Genes: A0A068Y2F6, A0A068Y2G1, A0A068Y9N1
  guanosine + phosphate = alpha-D-ribose 1-phosphate + guanine [RHEA:13233]
  inosine + phosphate = alpha-D-ribose 1-phosphate + hypoxanthine [RHEA:27646]
  2'-deoxyinosine + phosphate = 2-deoxy-alpha-D-ribose 1-phosphate + hypoxanthine [RHEA:27750]
  2'-deoxyguanosine + phosphate = 2-deoxy-alpha-D-ribose 1-phosphate + guanine [RHEA:27738]
Member: purine-nucleoside phosphorylase (EC 2.4.2.1). Genes: A0A068Y2N0
  a purine D-ribonucleoside + phosphate = a purine nucleobase + alpha-D-ribose 1-phosphate [RHEA:19805]
Member: purine-nucleoside phosphorylase (EC 2.4.2.1). Genes: A0A068Y6Q9, A0A068Y9F5
  inosine + phosphate = alpha-D-ribose 1-phosphate + hypoxanthine [RHEA:27646]
  guanosine + phosphate = alpha-D-ribose 1-phosphate + guanine [RHEA:13233]
  2'-deoxyguanosine + phosphate = 2-deoxy-alpha-D-ribose 1-phosphate + guanine [RHEA:27738]
  2'-deoxyinosine + phosphate = 2-deoxy-alpha-D-ribose 1-phosphate + hypoxanthine [RHEA:27750]

Pathway: purine nucleoside salvage (purine metabolism) in Echinococcus multilocularis.
